Organism: Crucibulum laeve. Proteins placed by automatic annotation (unreviewed entries).

Sub-pathway: prephenate from chorismate
Step 1 of 1: chorismate mutase (EC 5.4.99.5). Genes: BDQ12DRAFT_680053 (A0A5C3MI09)
  chorismate = prephenate [RHEA:13897]

Pathway: prephenate biosynthesis (metabolic intermediate biosynthesis) in Crucibulum laeve.
